A KEGG organism pathway
Organism: Hymenobacter psoromatis (Prokaryotes > Bacteria > Bacteroidota > Hymenobacter)
The steps and any description are KEGG's general ones. This genome's genes are matched to them by orthology.

Genes
  A0257_21005: D-alanine--D-alanine ligase [K01921; EC 6.3.2.4]
  A0257_16990: bifunctional UDP-N-acetylmuramoyl-tripeptide:D-alanyl-D-alanine ligase/alanine racemase [K01798; EC 5.1.1.1, 6.3.2.10]
  A0257_12950: UDP-N-acetylmuramoyl-tripeptide--D-alanyl-D-alanine ligase [K01929; EC 6.3.2.10]
  A0257_09275: phospho-N-acetylmuramoyl-pentapeptide-transferase [K01000; EC 2.7.8.13]
  A0257_09260: UDP-N-acetylglucosamine--N-acetylmuramyl-(pentapeptide) pyrophosphoryl-undecaprenol N-acetylglucosamine transferase [K02563; EC 2.4.1.227]

The pathway described above: Vancomycin resistance - Hymenobacter psoromatis
KEGG pathway hyp01502
Class: Human Diseases > Drug resistance: antimicrobial

Vancomycin (VCM) is a glycopeptide antibiotic agent that inhibits the synthesis of peptidolgycan in the production of bacterial cell walls. It is active in most Gram-positive bacteria and acts by binding to the D-Ala-D-Ala C-terminus of pentapeptide, thus blocking the addition of subunits to the peptidoglycan backbone. The resistance to VCM was first described among enterococci in the late 1980s in Europe. Subsequently, vancomycin-resistant enteococci (VRE) have been observed in many countries. The genes encoding resistance are carried on plasmids that can tranfer themselves from cell to cell and on tranponsons that can jump from plamids to the chromosome. Up to now, at least six resistance operon types are characterized, namely VanA, VanB, VanC, VanD, VanE and VanG. The VanA and VanB operons are detected on plasmids or in the chromosome, whereas the rest are found in the chromosome. In addition, Streptomyces, which is non-pathogenic, non-glycopeptide-producing actinomycete, also shows high-level resistance to VCM. In Streptomyces, novel genes (vanK and vanJ) are characterized with no counterparts found in the resistance clusters of pathogenic bacteria. The expression of vancomycin resistance pathway is induced by the VanS-VanR two component system, and D-Ala-D-Lac or D-Ala-D-Ser dipsipeptides are formed in place of D-Ala-D-Ala dipeptide. Thus, VCM cannot bind to pentadepsipeptide[D-Lac] or pentadepsipeptide[D-Ser]. The D-Ala-D-Lac variation shows high levels of resistance to VCM, especially in VanA type, wheras the D-Ala-D-Ser variation shows low levels of resistance. The modified pepidoglycan can interact with cross-linking enzymes (PBPs), thus cell wall is successfully formed.
